Folate biosynthesis in Planktothrix agardhii No.976

Genome GCF_904830935.1 (Cyanobacteriota); 5 of 9 orthologous groups present.

- FolE, GTP cyclohydrolase I (COG0302; EC 3.5.4.16): NMG88_RS01335 (WP_026787165.1, 229 aa), NMG88_RS19200 (WP_042156242.1, 212 aa)
  GTP + H2O = 7,8-dihydroneopterin 3'-triphosphate + formate + H(+)
- FolB, Dihydroneopterin aldolase (COG1539; EC 4.1.2.25): NMG88_RS06670 (WP_026789102.1, 116 aa)
  7,8-dihydroneopterin = 6-hydroxymethyl-7,8-dihydropterin + glycolaldehyde
- FolK, 7,8-dihydro-6-hydroxymethylpterin-pyrophosphokinase (COG0801; EC 2.7.6.3): NMG88_RS15495 (WP_026796494.1, 160 aa)
  6-hydroxymethyl-7,8-dihydropterin + ATP = (7,8-dihydropterin-6-yl)methyl diphosphate + AMP + H(+)
- FolP, Dihydropteroate synthase (COG0294; EC 2.5.1.15): NMG88_RS04230 (WP_042152097.1, 292 aa), NMG88_RS16685 (WP_227351489.1, 136 aa)
  (7,8-dihydropterin-6-yl)methyl diphosphate + 4-aminobenzoate = 7,8-dihydropteroate + diphosphate
- FolC, Folylpolyglutamate synthase/Dihydrofolate synthase (COG0285; EC 6.3.2.12;EC 6.3.2.17): NMG88_RS18970 (WP_214560931.1, 415 aa)
  7,8-dihydropteroate + L-glutamate + ATP = 7,8-dihydrofolate + ADP + phosphate + H(+); (6S)-5,6,7,8-tetrahydrofolyl-(gamma-L-Glu)(n) + L-glutamate + ATP = (6S)-5,6,7,8-tetrahydrofolyl-(gamma-L-Glu)(n+1) + ADP + phosphate + H(+)
Not found in this genome: FolE2 (COG1469), NIF3 (COG0327), PhoA (COG1785), FolA (COG0262)
